copper transport II

Organism: Drosophila melanogaster
Source: FlyCyc (gene list; steps from MetaCyc) (computationally predicted pathway/genome database)

Identifier: PWY-6137
Synonyms: copper transport in roots
Pathway class: Transport
Evidence in the reference record: experimental
References: PMID 18701674

Summary (from the reference record of this pathway):
Copper is an important element that particpates in a number of enzymatic reactions; in photorespiration, elctron transport, in ethylene signalling and many other metabolic processes that have copper containing enzymes catalyzing various reactions [PMID 18701674]. A number P-Type ATPases have been characterized in plant species that regulate Cu2+. The Cu2+ homeostasis has been studied in different organs of Arabidopsis thaliana, and the Cu2+ regulation in shoots is shown in PWY-6135. In the above copper transport II, the Cu2+ accumulation, tolerance and avoidance of toxicity that occurs in roots of Arabidopsis thaliana is known to be distinct from PWY-6135.

Attempts to breed Cu2+ tolerant varietes has been taken up and the genetic mechanism underlying Cu2+ regulation understood so that it can be transferred to commericially important plants, in addition to being used in land reclaimation projects of areas that have become contaminated due to high concentrations of heavy metals [PMID 18701674].

Steps:
1. Cu2+ [in] + ATP [in] + H2O [in] => Cu2+ [out] + ADP [in] + phosphate [in] + H+ [in] (EC 3.6.3.4; 3.6.3.4-RXN)
